Arginine biosynthesis - Ideonella dechloratans
KEGG pathway idc00220
Organism: Ideonella dechloratans (Prokaryotes > Bacteria > Betaproteobacteria > Ideonella)
Projected from a reference pathway through KEGG orthologs, so not all of it need apply to this organism.
Class: Metabolism > Amino acid metabolism

Ornithine biosynthesis, glutamate => ornithine (module M00028, complete in this genome)
1. L-Glutamate => N-Acetyl-L-glutamate. Acetyl-CoA + L-Glutamate <=> CoA + N-Acetyl-L-glutamate (R00259, EC 2.3.1.1). Catalysed by glutamate N-acetyltransferase / amino-acid N-acetyltransferase: argJ (LRM40_05765); amino-acid N-acetyltransferase: argA (LRM40_10835).
2. N-Acetyl-L-glutamate => N-Acetyl-L-glutamate 5-phosphate. ATP + N-Acetyl-L-glutamate <=> ADP + N-Acetyl-L-glutamate 5-phosphate (R02649, EC 2.7.2.8). Catalysed by acetylglutamate kinase: argB (LRM40_04845).
3. N-Acetyl-L-glutamate 5-phosphate => N-Acetyl-L-glutamate 5-semialdehyde. N-Acetyl-L-glutamate 5-semialdehyde + Orthophosphate + NADP+ <=> N-Acetyl-L-glutamate 5-phosphate + NADPH + H+ (R03443, EC 1.2.1.38). Catalysed by N-acetyl-gamma-glutamyl-phosphate reductase: argC (LRM40_00630).
4. N-Acetyl-L-glutamate 5-semialdehyde => N-Acetylornithine. N-Acetylornithine + 2-Oxoglutarate <=> N-Acetyl-L-glutamate 5-semialdehyde + L-Glutamate (R02283, EC 2.6.1.11). Catalysed by acetylornithine/N-succinyldiaminopimelate aminotransferase: LRM40_12550.
5. N-Acetylornithine => L-Ornithine. N-Acetylornithine + H2O <=> Acetate + L-Ornithine (R00669, EC 3.5.1.16). Catalysed by acetylornithine deacetylase: argE (LRM40_18445). Alternatively: N-Acetylornithine + L-Glutamate <=> L-Ornithine + N-Acetyl-L-glutamate (R02282, EC 2.3.1.35). Catalysed by glutamate N-acetyltransferase / amino-acid N-acetyltransferase: argJ.

Arginine biosynthesis, ornithine => arginine (module M00844, complete in this genome)
1. Carbamoyl phosphate + L-Ornithine => L-Citrulline. Carbamoyl phosphate + L-Ornithine <=> Orthophosphate + L-Citrulline (R01398, EC 2.1.3.3). Catalysed by ornithine carbamoyltransferase: argF (LRM40_12555).
2. L-Citrulline + L-Aspartate => N-(L-Arginino)succinate. ATP + L-Citrulline + L-Aspartate <=> AMP + Diphosphate + N-(L-Arginino)succinate (R01954, EC 6.3.4.5). Catalysed by argininosuccinate synthase: argG (LRM40_01075).
3. N-(L-Arginino)succinate => L-Arginine + Fumarate. N-(L-Arginino)succinate <=> Fumarate + L-Arginine (R01086, EC 4.3.2.1). Catalysed by argininosuccinate lyase: argH (LRM40_06925).

Ornithine-ammonia cycle (module M00978, partly present)
1. Ammonia => L-Glutamine. ATP + L-Glutamate + Ammonia <=> ADP + Orthophosphate + L-Glutamine (R00253, EC 6.3.1.2). Catalysed by glutamine synthetase: LRM40_07090, LRM40_07240, LRM40_07550, LRM40_09575, glnT (LRM40_09615).
2. L-Glutamine => Carbamoyl phosphate. 2 ATP + L-Glutamine + HCO3- + H2O <=> 2 ADP + Orthophosphate + L-Glutamate + Carbamoyl phosphate (R00575, EC 6.3.5.5). Catalysed by carbamoyl-phosphate synthase large subunit: carB (LRM40_12325); carbamoyl-phosphate synthase small subunit: carA (LRM40_12335).
3. Carbamoyl phosphate => L-Citrulline. Reaction R01398 (argF), as in step 1 of module M00844.
4. L-Citrulline => N-(L-Arginino)succinate. Reaction R01954 (argG), as in step 2 of module M00844.
5. N-(L-Arginino)succinate => L-Arginine. Reaction R01086 (argH), as in step 3 of module M00844.
6. L-Arginine => CO2 + Ammonia. Reaction R13308. No gene is listed for this step.

Further reactions
  N-Acetyl-L-citrulline => L-Citrulline. N-Acetyl-L-citrulline + H2O <=> Acetate + L-Citrulline (R09107, EC 3.5.1.16). Catalysed by acetylornithine deacetylase: argE.
  L-Arginine => L-Ornithine + Urea. L-Arginine + H2O <=> L-Ornithine + Urea (R00551, EC 3.5.3.1). Catalysed by arginase: rocF (LRM40_12795).
  L-Glutamate <=> Ammonia. L-Glutamate + NAD+ + H2O <=> 2-Oxoglutarate + Ammonia + NADH + H+ (R00243, EC 1.4.1.3). Catalysed by glutamate dehydrogenase (NAD(P)+): LRM40_00880.
  L-Glutamate <=> Ammonia. L-Glutamate + NADP+ + H2O <=> 2-Oxoglutarate + Ammonia + NADPH + H+ (R00248, EC 1.4.1.3). Catalysed by glutamate dehydrogenase (NAD(P)+): LRM40_00880.
  L-Glutamine => Ammonia. L-Glutamine + H2O <=> L-Glutamate + Ammonia (R00256, EC 3.5.1.2, 6.3.5.5). Catalysed by glutaminase: LRM40_07225; carbamoyl-phosphate synthase large subunit: carB; carbamoyl-phosphate synthase small subunit: carA.
  Urea-1-carboxylate => CO2. Urea-1-carboxylate + H2O <=> 2 CO2 + 2 Ammonia (R00005, EC 3.5.1.54). Catalysed by allophanate hydrolase: atzF (LRM40_20320).
  Urea => Ammonia + HCO3-. Urea + 2 H2O <=> HCO3- + 2 Ammonia (R13420, EC 3.5.1.5). Catalysed by urease subunit alpha: ureC (LRM40_05710); urease subunit beta: LRM40_05715; urease subunit gamma: LRM40_05720.
  2-Oxoglutarate => L-Glutamate. L-Alanine + 2-Oxoglutarate <=> Pyruvate + L-Glutamate (R00258, EC 2.6.1.2). Catalysed by alanine-synthesizing transaminase: LRM40_09945.

Modules complete in this genome
  Ornithine biosynthesis, glutamate => ornithine (M00028)
  Arginine biosynthesis, ornithine => arginine (M00844)
